L-asparagine degradation I

Organism: Manihot esculenta
Source: CassavaCyc enzyme list, placed on PMN pathways by enzyme name (computationally predicted pathway/genome database)

Identifier: ASPARAGINE-DEG1-PWY
Pathway class: L-asparagine Degradation
Evidence in the reference record: experimental

Summary (from the reference record of this pathway):
Asparagine is the first amino acid discovered in plants. It is the major nitrogen transport and storage compound. In plants, asparagine is further metabolized in two routes, via asparaginase (see asparagine degradation I) or asparagine aminotransferase (see asparagine degradation II). Studies in pea suggested that the predominant route differs in different tissues. The asparaginase pathway predominates in seeds, whereas the aminotransferase pathway predominates in leaves. In the asparaginase pathway, as depicted here, asparagine is deaminated to release aspartate and ammonia. The liberated ammonia is reassimilated and utilized in synthesis of all nitrogen-containing-compounds of the cell and in particular the amino acids. In plants, there is no evidence that the other product aspartate is further metabolized to phosphoenolpyruvate as depicted in the MetaCyc human pathway (asparagine degradation I).

Reactions in order:
1. L-asparagine + H2O => L-aspartate + ammonium (EC 3.5.1.38, 3.5.1.1; ASPARAGHYD-RXN; location: periplasm (sensu Gram-negative Bacteria), cytosol)
   enzyme: asparaginase, encoded by Manes.05G177500, Manes.12G065000, Manes.06G081300, Manes.18G041700
   enzyme: L-asparaginase, encoded by Manes.06G132400

Genes (5): Manes.05G177500, Manes.12G065000, Manes.06G081300, Manes.06G132400, Manes.18G041700
